Malonyl-CoA biosynthesis in Colletotrichum salicis

Class: Lipid metabolism. Proteins placed by automatic annotation (unreviewed entries).

Sub-pathway: malonyl-CoA from acetyl-CoA
Step 1 of 1: biotin carboxylase (EC 6.3.4.14); acetyl-CoA carboxylase (EC 6.4.1.2). Genes: CSAL01_07199 (A0A135UKH9)
  N(6)-biotinyl-L-lysyl-[protein] + hydrogencarbonate + ATP = N(6)-carboxybiotinyl-L-lysyl-[protein] + ADP + phosphate + H(+) [RHEA:13501]
  hydrogencarbonate + acetyl-CoA + ATP = malonyl-CoA + ADP + phosphate + H(+) [RHEA:11308]
